Glycerol degradation via glycerol kinase pathway in Cystobacter fuscus DSM 2262

Class: Polyol metabolism. Proteins placed by automatic annotation (unreviewed entries).

Sub-pathway: sn-glycerol 3-phosphate from glycerol
Step 1 of 1: glycerol kinase (EC 2.7.1.30). Genes: glpK (D187_000991, S9QX07)
  glycerol + ATP = sn-glycerol 3-phosphate + ADP + H(+) [RHEA:21644]
